A KEGG organism pathway
Organism: Actomonas lomoniglobus (Prokaryotes > Bacteria > Verrucomicrobiota > Actomonas)
Projected from a reference pathway through KEGG orthologs, so not all of it need apply to this organism.

Genes:
  htpG (PXH66_02890): molecular chaperone HtpG [K04079]
  PXH66_21825: Hsp20/alpha crystallin family protein [K13993]
  PXH66_21830: Hsp20/alpha crystallin family protein [K13993]

The pathway described above: Protein processing in endoplasmic reticulum - Actomonas lomoniglobus
KEGG pathway slom04141
Class: Genetic Information Processing > Folding, sorting and degradation
